Organism: Mus musculus
Source: Rat Genome Database disease ontology annotations
Evidence codes: ISO sequence orthology

Genes annotated directly (1):
- Plcb3 (phospholipase C, beta 3): ISO from OMIM; ISO from ClinVar PMID:25741868

Disease: spondylometaphyseal dysplasia with corneal dystrophy
A spondylometaphyseal dysplasia characterized by spondylometaphyseal dysplasia and corneal dystrophy that has material basis in homozygous or compound heterozygous mutation in the PLCB3 gene on chromosome 11q13.1.
Identifier: DOID:0112303
Synonyms: PLCB3-RELATED CONDITION; SMDCD
Parent terms: is a autosomal recessive disease; is a spondylometaphyseal dysplasia; is a corneal dystrophy
